Gorai.007G107300 targets
Gossypium raimondii, PlantRegMap

Method: promoter scan with the factor's binding motif, no further support

Genes with the motif in their promoter (600):
Gorai.001G002200, Gorai.001G002600, Gorai.001G014600, Gorai.001G028700, Gorai.001G030200, Gorai.001G034200, Gorai.001G053900, Gorai.001G072100, Gorai.001G105100, Gorai.001G106600, Gorai.001G116300, Gorai.001G119600, Gorai.001G143700, Gorai.001G143800, Gorai.001G155700, Gorai.001G161500, Gorai.001G162500, Gorai.001G178200, Gorai.001G195300, Gorai.001G199200, Gorai.001G200800, Gorai.001G202100, Gorai.001G202700, Gorai.001G203000, Gorai.001G204500,
Gorai.001G210200, Gorai.001G214900, Gorai.001G216500, Gorai.001G231400, Gorai.001G235700, Gorai.001G274900, Gorai.002G000800, Gorai.002G009900, Gorai.002G012100, Gorai.002G014200, Gorai.002G033400, Gorai.002G033800, Gorai.002G040300, Gorai.002G044600, Gorai.002G047800, Gorai.002G048900, Gorai.002G054800, Gorai.002G063100, Gorai.002G077600, Gorai.002G078400, Gorai.002G090500, Gorai.002G097700, Gorai.002G110600, Gorai.002G119800, Gorai.002G120800,
Gorai.002G123700, Gorai.002G125400, Gorai.002G131600, Gorai.002G137000, Gorai.002G146100, Gorai.002G164600, Gorai.002G165600, Gorai.002G165800, Gorai.002G170400, Gorai.002G173100, Gorai.002G178800, Gorai.002G192400, Gorai.002G196900, Gorai.002G205500, Gorai.002G222200, Gorai.002G228200, Gorai.002G233800, Gorai.002G236800, Gorai.003G000300, Gorai.003G001500, Gorai.003G021700, Gorai.003G022800, Gorai.003G033100, Gorai.003G050000, Gorai.003G054900,
Gorai.003G055300, Gorai.003G058000, Gorai.003G065200, Gorai.003G081600, Gorai.003G092100, Gorai.003G095600, Gorai.003G113700, Gorai.003G118100, Gorai.003G118400, Gorai.003G122700, Gorai.003G134900, Gorai.003G136300, Gorai.003G140800, Gorai.003G148700, Gorai.003G170700, Gorai.003G175300, Gorai.003G177600, Gorai.004G002000, Gorai.004G005200, Gorai.004G013600, Gorai.004G031600, Gorai.004G031900, Gorai.004G032100, Gorai.004G045300, Gorai.004G053000,
Gorai.004G072300, Gorai.004G079200, Gorai.004G080400, Gorai.004G082000, Gorai.004G111500, Gorai.004G112000, Gorai.004G117000, Gorai.004G118500, Gorai.004G119300, Gorai.004G120000, Gorai.004G131300, Gorai.004G141300, Gorai.004G144000, Gorai.004G150400, Gorai.004G151200, Gorai.004G162000, Gorai.004G163400, Gorai.004G167600, Gorai.004G170800, Gorai.004G171300, Gorai.004G177700, Gorai.004G187200, Gorai.004G190500, Gorai.004G196200, Gorai.004G202200,
Gorai.004G211900, Gorai.004G219100, Gorai.004G228800, Gorai.004G234600, Gorai.004G241100, Gorai.004G246700, Gorai.004G247500, Gorai.004G266300, Gorai.004G272500, Gorai.004G277000, Gorai.004G278200, Gorai.004G278300, Gorai.004G284300, Gorai.004G287400, Gorai.005G000700, Gorai.005G016300, Gorai.005G018800, Gorai.005G020700, Gorai.005G031800, Gorai.005G036100, Gorai.005G036600, Gorai.005G036800, Gorai.005G037300, Gorai.005G037500, Gorai.005G039100,
Gorai.005G040900, Gorai.005G043100, Gorai.005G048600, Gorai.005G050600, Gorai.005G051200, Gorai.005G053100, Gorai.005G059100, Gorai.005G061300, Gorai.005G080400, Gorai.005G084000, Gorai.005G085300, Gorai.005G104700, Gorai.005G108600, Gorai.005G117700, Gorai.005G118500, Gorai.005G119300, Gorai.005G142800, Gorai.005G160100, Gorai.005G165400, Gorai.005G169700, Gorai.005G174200, Gorai.005G179100, Gorai.005G189100, Gorai.005G197900, Gorai.005G207100,
Gorai.005G207600, Gorai.005G208500, Gorai.005G216200, Gorai.005G225700, Gorai.005G227400, Gorai.005G244700, Gorai.005G249700, Gorai.005G250500, Gorai.005G255500, Gorai.005G259000, Gorai.005G262500, Gorai.005G262600, Gorai.006G035200, Gorai.006G045600, Gorai.006G047500, Gorai.006G048100, Gorai.006G050800, Gorai.006G061900, Gorai.006G062300, Gorai.006G063600, Gorai.006G064700, Gorai.006G068900, Gorai.006G071000, Gorai.006G071500, Gorai.006G071600,
Gorai.006G073100, Gorai.006G105000, Gorai.006G105400, Gorai.006G126000, Gorai.006G135600, Gorai.006G143100, Gorai.006G143900, Gorai.006G144200, Gorai.006G145900, Gorai.006G148300, Gorai.006G157600, Gorai.006G164700, Gorai.006G165500, Gorai.006G178700, Gorai.006G182000, Gorai.006G201500, Gorai.006G206300, Gorai.006G220600, Gorai.006G223000, Gorai.006G224600, Gorai.006G228100, Gorai.006G228600, Gorai.006G230300, Gorai.006G240200, Gorai.006G242100,
Gorai.006G248700, Gorai.006G257900, Gorai.006G272700, Gorai.007G001700, Gorai.007G006200, Gorai.007G010300, Gorai.007G020900, Gorai.007G023000, Gorai.007G033000, Gorai.007G035600, Gorai.007G036400, Gorai.007G039900, Gorai.007G041300, Gorai.007G043500, Gorai.007G044300, Gorai.007G050100, Gorai.007G051300, Gorai.007G051700, Gorai.007G061300, Gorai.007G067700, Gorai.007G070900, Gorai.007G077500, Gorai.007G080800, Gorai.007G088500, Gorai.007G090400,
Gorai.007G092300, Gorai.007G103400, Gorai.007G117200, Gorai.007G120300, Gorai.007G126100, Gorai.007G126600, Gorai.007G127600, Gorai.007G130000, Gorai.007G132600, Gorai.007G133300, Gorai.007G162000, Gorai.007G164100, Gorai.007G167400, Gorai.007G177600, Gorai.007G181500, Gorai.007G192400, Gorai.007G194400, Gorai.007G198100, Gorai.007G203300, Gorai.007G208200, Gorai.007G217300, Gorai.007G220100, Gorai.007G230200, Gorai.007G232600, Gorai.007G235700,
Gorai.007G241300, Gorai.007G242400, Gorai.007G243600, Gorai.007G244100, Gorai.007G248700, Gorai.007G253600, Gorai.007G258300, Gorai.007G269100, Gorai.007G269400, Gorai.007G269500, Gorai.007G269800, Gorai.007G270100, Gorai.007G270500, Gorai.007G270700, Gorai.007G270800, Gorai.007G284500, Gorai.007G286200, Gorai.007G296800, Gorai.007G321000, Gorai.007G331000, Gorai.007G340700, Gorai.007G342700, Gorai.007G352100, Gorai.007G365000, Gorai.007G373200,
Gorai.008G004800, Gorai.008G010000, Gorai.008G014000, Gorai.008G017400, Gorai.008G026300, Gorai.008G028000, Gorai.008G029100, Gorai.008G040600, Gorai.008G047700, Gorai.008G051200, Gorai.008G051500, Gorai.008G051700, Gorai.008G056600, Gorai.008G065600, Gorai.008G072200, Gorai.008G076500, Gorai.008G090000, Gorai.008G092600, Gorai.008G092900, Gorai.008G094400, Gorai.008G100800, Gorai.008G102100, Gorai.008G106700, Gorai.008G108800, Gorai.008G109100,
Gorai.008G115700, Gorai.008G117300, Gorai.008G138500, Gorai.008G140700, Gorai.008G145400, Gorai.008G147500, Gorai.008G167900, Gorai.008G176300, Gorai.008G177200, Gorai.008G188400, Gorai.008G191800, Gorai.008G205700, Gorai.008G206400, Gorai.008G222800, Gorai.008G226000, Gorai.008G227700, Gorai.008G232100, Gorai.008G232600, Gorai.008G237200, Gorai.008G239800, Gorai.008G255600, Gorai.008G260800, Gorai.008G266600, Gorai.008G270600, Gorai.008G273700,
Gorai.008G275000, Gorai.008G278100, Gorai.008G287000, Gorai.008G294900, Gorai.008G297300, Gorai.009G001100, Gorai.009G002200, Gorai.009G002300, Gorai.009G003100, Gorai.009G006700, Gorai.009G009500, Gorai.009G018300, Gorai.009G020500, Gorai.009G021200, Gorai.009G029600, Gorai.009G032400, Gorai.009G033600, Gorai.009G033800, Gorai.009G046800, Gorai.009G047400, Gorai.009G051200, Gorai.009G057200, Gorai.009G057600, Gorai.009G058900, Gorai.009G059600,
Gorai.009G059800, Gorai.009G059900, Gorai.009G062700, Gorai.009G063700, Gorai.009G065000, Gorai.009G078700, Gorai.009G080500, Gorai.009G094800, Gorai.009G095600, Gorai.009G099400, Gorai.009G103100, Gorai.009G107100, Gorai.009G107700, Gorai.009G108300, Gorai.009G108500, Gorai.009G131700, Gorai.009G136400, Gorai.009G138900, Gorai.009G140400, Gorai.009G160200, Gorai.009G164900, Gorai.009G171200, Gorai.009G171500, Gorai.009G172600, Gorai.009G176800,
Gorai.009G180000, Gorai.009G182400, Gorai.009G184300, Gorai.009G186800, Gorai.009G189400, Gorai.009G193100, Gorai.009G193700, Gorai.009G201600, Gorai.009G209800, Gorai.009G215200, Gorai.009G219300, Gorai.009G226100, Gorai.009G227500, Gorai.009G228700, Gorai.009G232200, Gorai.009G239600, Gorai.009G240100, Gorai.009G243300, Gorai.009G248900, Gorai.009G258000, Gorai.009G260700, Gorai.009G261000, Gorai.009G261300, Gorai.009G261800, Gorai.009G266200,
Gorai.009G270800, Gorai.009G276100, Gorai.009G292500, Gorai.009G308100, Gorai.009G312200, Gorai.009G313800, Gorai.009G316600, Gorai.009G328500, Gorai.009G329400, Gorai.009G338300, Gorai.009G343400, Gorai.009G343500, Gorai.009G345200, Gorai.009G348400, Gorai.009G363600, Gorai.009G385000, Gorai.009G386100, Gorai.009G387200, Gorai.009G399700, Gorai.009G420400, Gorai.009G422600, Gorai.009G429400, Gorai.009G430000, Gorai.009G431200, Gorai.009G439000,
Gorai.009G439400, Gorai.009G439600, Gorai.009G440000, Gorai.009G440900, Gorai.009G448100, Gorai.009G449200, Gorai.010G002600, Gorai.010G008800, Gorai.010G011500, Gorai.010G014100, Gorai.010G029500, Gorai.010G034100, Gorai.010G035500, Gorai.010G039200, Gorai.010G039300, Gorai.010G039400, Gorai.010G050300, Gorai.010G052200, Gorai.010G061700, Gorai.010G066300, Gorai.010G074400, Gorai.010G074900, Gorai.010G084300, Gorai.010G119100, Gorai.010G139700,
Gorai.010G153400, Gorai.010G161600, Gorai.010G162700, Gorai.010G171100, Gorai.010G171900, Gorai.010G197500, Gorai.010G202200, Gorai.010G203500, Gorai.010G205500, Gorai.010G216700, Gorai.010G219800, Gorai.010G221100, Gorai.010G221900, Gorai.010G232900, Gorai.010G256600, Gorai.011G007800, Gorai.011G012500, Gorai.011G013400, Gorai.011G015600, Gorai.011G016900, Gorai.011G017800, Gorai.011G021800, Gorai.011G027200, Gorai.011G044400, Gorai.011G055300,
Gorai.011G057300, Gorai.011G071300, Gorai.011G071500, Gorai.011G074700, Gorai.011G079900, Gorai.011G095800, Gorai.011G126500, Gorai.011G133500, Gorai.011G149400, Gorai.011G154300, Gorai.011G167800, Gorai.011G199500, Gorai.011G203900, Gorai.011G213500, Gorai.011G214200, Gorai.011G220900, Gorai.011G221200, Gorai.011G221300, Gorai.011G221400, Gorai.011G225200, Gorai.011G227900, Gorai.011G228100, Gorai.011G240700, Gorai.011G241600, Gorai.011G251200,
Gorai.011G255600, Gorai.011G256400, Gorai.011G258300, Gorai.011G264400, Gorai.011G265500, Gorai.011G271600, Gorai.011G273900, Gorai.011G275100, Gorai.011G287200, Gorai.011G287500, Gorai.011G291100, Gorai.011G295800, Gorai.012G003500, Gorai.012G010400, Gorai.012G017000, Gorai.012G022800, Gorai.012G032200, Gorai.012G033400, Gorai.012G037600, Gorai.012G067500, Gorai.012G067600, Gorai.012G070600, Gorai.012G079000, Gorai.012G091100, Gorai.012G096400,
Gorai.012G112500, Gorai.012G115100, Gorai.012G123600, Gorai.012G124600, Gorai.012G126800, Gorai.012G128000, Gorai.012G131700, Gorai.012G132200, Gorai.012G139900, Gorai.012G163100, Gorai.012G166200, Gorai.012G166300, Gorai.013G004300, Gorai.013G004700, Gorai.013G013600, Gorai.013G017000, Gorai.013G019800, Gorai.013G022700, Gorai.013G033300, Gorai.013G034900, Gorai.013G043400, Gorai.013G047700, Gorai.013G050600, Gorai.013G060400, Gorai.013G062900,
Gorai.013G063000, Gorai.013G063600, Gorai.013G079200, Gorai.013G083400, Gorai.013G097400, Gorai.013G098400, Gorai.013G099100, Gorai.013G100900, Gorai.013G106500, Gorai.013G110200, Gorai.013G134700, Gorai.013G135600, Gorai.013G141400, Gorai.013G160400, Gorai.013G161600, Gorai.013G183100, Gorai.013G192500, Gorai.013G196700, Gorai.013G202900, Gorai.013G213100, Gorai.013G222700, Gorai.013G253200, Gorai.013G259800, Gorai.013G266600, Gorai.N011700
